# Porphyrin metabolism - Anatilimnocola aggregata
KEGG pathway aagg00860
Organism: Anatilimnocola aggregata (Prokaryotes > Bacteria > Planctomycetota > Anatilimnocola)
The steps and any description are KEGG's general ones. This genome's genes are matched to them by orthology.
Class: Metabolism > Metabolism of cofactors and vitamins

Porphyrins are a group of chemical compounds with the backbone ring structure consisting of four linked pyrrole units. Metal complexes of porphyrins, as well as those of corrinoids with the one-carbon shorter ring structure, play important biological roles. They include iron-containing heme, magnesium-containing chlorophyll, nickel-containing coenzyme F430 and cobalt-containing cobamide (such as vitamin B12 coenzyme) as shown in this map.

Heme biosynthesis, bacteria, glutamyl-tRNA => coproporphyrin III => heme (module M00926, complete in this genome):
1. L-Glutamyl-tRNA(Glu) => (S)-4-Amino-5-oxopentanoate. L-Glutamyl-tRNA(Glu) + NADPH + H+ <=> (S)-4-Amino-5-oxopentanoate + tRNA(Glu) + NADP+ (R04109, EC 1.2.1.70). Catalysed by glutamyl-tRNA reductase: hemA (ETAA8_10050).
2. (S)-4-Amino-5-oxopentanoate => 5-Aminolevulinate. 5-Aminolevulinate <=> (S)-4-Amino-5-oxopentanoate (R02272, EC 5.4.3.8). Catalysed by glutamate-1-semialdehyde 2,1-aminomutase: hemL (ETAA8_43210), hemL1 (ETAA8_48710), kat (ETAA8_68900).
3. 5-Aminolevulinate => Porphobilinogen. 2 5-Aminolevulinate <=> Porphobilinogen + 2 H2O (R00036, EC 4.2.1.24). Catalysed by porphobilinogen synthase: hemB (ETAA8_04170).
4. Porphobilinogen => Hydroxymethylbilane. 4 Porphobilinogen + H2O <=> Hydroxymethylbilane + 4 Ammonia (R00084, EC 2.5.1.61). Catalysed by hydroxymethylbilane synthase: hemC (ETAA8_50950).
5. Hydroxymethylbilane => Uroporphyrinogen III. Hydroxymethylbilane <=> Uroporphyrinogen III + H2O (R03165, EC 4.2.1.75). Catalysed by uroporphyrinogen III methyltransferase / synthase: nasF (ETAA8_27090).
6. Uroporphyrinogen III => Coproporphyrinogen III. Uroporphyrinogen III <=> Coproporphyrinogen III + 4 CO2 (R03197, EC 4.1.1.37). Catalysed by uroporphyrinogen decarboxylase: hemE (ETAA8_56800).
7. Coproporphyrinogen III => Coproporphyrin III. Coproporphyrinogen III + 3 Oxygen <=> Coproporphyrin III + 3 Hydrogen peroxide (R04178, EC 1.3.3.15). Catalysed by protoporphyrinogen/coproporphyrinogen III oxidase: hemY_1 (ETAA8_24640).
8. Coproporphyrin III => Fe-coproporphyrin III. Fe-coproporphyrin III + 2 H+ <=> Coproporphyrin III + Fe2+ (R11329, EC 4.99.1.9). Catalysed by protoporphyrin/coproporphyrin ferrochelatase: hemH (ETAA8_29820).
9. Fe-coproporphyrin III => Heme. Fe-coproporphyrin III + 2 Hydrogen peroxide <=> Heme + 2 CO2 + 4 H2O (R11522, EC 1.3.98.5). Catalysed by hydrogen peroxide-dependent heme synthase: ETAA8_34250.

Heme biosynthesis, plants and bacteria, glutamate => heme (module M00121, partly present):
1. L-Glutamate => L-Glutamyl-tRNA(Glu). tRNA(Glu) + L-Glutamate + ATP <=> L-Glutamyl-tRNA(Glu) + Diphosphate + AMP (R05578, EC 6.1.1.17). Catalysed by glutamyl-tRNA synthetase: gltX1 (ETAA8_03150), gltX (ETAA8_47160).
2. L-Glutamyl-tRNA(Glu) => (S)-4-Amino-5-oxopentanoate. Reaction R04109 (hemA), as in step 1 of module M00926.
3. (S)-4-Amino-5-oxopentanoate => 5-Aminolevulinate. Reaction R02272 (hemL, hemL1, kat), as in step 2 of module M00926.
4. 5-Aminolevulinate => Porphobilinogen. Reaction R00036 (hemB), as in step 3 of module M00926.
5. Porphobilinogen => Hydroxymethylbilane. Reaction R00084 (hemC), as in step 4 of module M00926.
6. Hydroxymethylbilane => Uroporphyrinogen III. Reaction R03165 (nasF), as in step 5 of module M00926.
7. Uroporphyrinogen III => Coproporphyrinogen III. Reaction R03197 (hemE), as in step 6 of module M00926.
8. Coproporphyrinogen III => Protoporphyrinogen IX. Reaction R03220 or R06895. No gene is listed for this step.
9. Protoporphyrinogen IX => Protoporphyrin. Protoporphyrinogen IX + 3 Oxygen <=> Protoporphyrin + 3 Hydrogen peroxide (R03222, EC 1.3.3.4). Catalysed by protoporphyrinogen/coproporphyrinogen III oxidase: hemY_1.
10. Protoporphyrin => Heme. Protoporphyrin + Fe2+ <=> Heme + 2 H+ (R00310, EC 4.98.1.1). Catalysed by protoporphyrin/coproporphyrin ferrochelatase: hemH.

Further reactions:
Uroporphyrinogen III => Precorrin 2. 2 S-Adenosyl-L-methionine + Uroporphyrinogen III <=> 2 S-Adenosyl-L-homocysteine + Precorrin 2 (R03194, EC 2.1.1.107). Catalysed by uroporphyrinogen III methyltransferase / synthase: nasF.
Sirohydrochlorin => Cobalt-sirohydrochlorin. Sirohydrochlorin + Cobalt ion <=> Cobalt-sirohydrochlorin + 2 H+ (R05807, EC 4.99.1.3). Catalysed by sirohydrochlorin cobaltochelatase: cbiX (ETAA8_27140).
Cobalt-dihydro-precorrin 6 => Cobalt-precorrin 7. Cobalt-dihydro-precorrin 6 + S-Adenosyl-L-methionine <=> Cobalt-precorrin 7 + S-Adenosyl-L-homocysteine + CO2 (R07774, EC 2.1.1.196). Catalysed by precorrin-6B C5,15-methyltransferase / cobalt-precorrin-6B C5,C15-methyltransferase: cobL (ETAA8_02780).
Cobalt-precorrin 7 => Cobalt-precorrin 8. Cobalt-precorrin 7 + S-Adenosyl-L-methionine <=> Cobalt-precorrin 8 + S-Adenosyl-L-homocysteine (R07775, EC 2.1.1.289). Catalysed by precorrin-6B C5,15-methyltransferase / cobalt-precorrin-6B C5,C15-methyltransferase: cobL.
Cobyrinate => Cob(II)yrinate a,c diamide. Cobyrinate + 2 L-Glutamine + 2 ATP + 2 H2O <=> Cob(II)yrinate a,c diamide + 2 L-Glutamate + 2 ADP + 2 Orthophosphate (R05815, EC 6.3.5.11). Catalysed by cobyrinic acid a,c-diamide synthase: cobB_1 (ETAA8_14830).
Precorrin 6Y => Precorrin 8X. 2 S-Adenosyl-L-methionine + Precorrin 6Y <=> 2 S-Adenosyl-L-homocysteine + Precorrin 8X + CO2 (R05149, EC 2.1.1.132). Catalysed by precorrin-6B C5,15-methyltransferase / cobalt-precorrin-6B C5,C15-methyltransferase: cobL.
Hydrogenobyrinate => Hydrogenobyrinate a,c diamide. Hydrogenobyrinate + 2 L-Glutamine + 2 ATP + 2 H2O <=> Hydrogenobyrinate a,c diamide + 2 Orthophosphate + 2 L-Glutamate + 2 ADP (R05224, EC 6.3.5.9). Catalysed by cobyrinic acid a,c-diamide synthase: cobB_1.
Cob(II)yrinate a,c diamide => Adenosyl cobyrinate a,c diamide. 2 ATP + 2 Cob(II)yrinate a,c diamide + [Reduced NADPH---hemoprotein reductase] <=> 2 Triphosphate + 2 Adenosyl cobyrinate a,c diamide + [Oxidized NADPH---hemoprotein reductase] (R12184, EC 2.5.1.17). Catalysed by cob(I)alamin adenosyltransferase: yvqK (ETAA8_14110).
Cob(I)yrinate a,c diamide => Adenosyl cobyrinate a,c diamide. Cob(I)yrinate a,c diamide + ATP <=> Adenosyl cobyrinate a,c diamide + Triphosphate (R05220, EC 2.5.1.17). Catalysed by cob(I)alamin adenosyltransferase: yvqK.
Uroporphyrinogen I => Coproporphyrinogen I. Uroporphyrinogen I <=> Coproporphyrinogen I + 4 CO2 (R04972, EC 4.1.1.37). Catalysed by uroporphyrinogen decarboxylase: hemE.
Protoporphyrin => Magnesium protoporphyrin. ATP + Protoporphyrin + Magnesium cation + H2O <=> ADP + Orthophosphate + Magnesium protoporphyrin + 2 H+ (R03877, EC 6.6.1.1). Catalysed by magnesium chelatase subunit I: ETAA8_09910.
Fe2+ => Fe3+. Oxygen + 4 Fe2+ + 4 H+ <=> 4 Fe3+ + 2 H2O (R00078, EC 1.16.3.1). Catalysed by bacterioferritin: ETAA8_69020.
Heme => Heme O. Heme + H2O + trans,trans-Farnesyl diphosphate <=> Heme O + Diphosphate (R07411, EC 2.5.1.141). Catalysed by heme o synthase: ctaB1 (ETAA8_67950).
Heme O => Heme A. Heme O + H2O + 2 Acceptor <=> Heme A + 2 Reduced acceptor (R07412, EC 1.17.99.9). Catalysed by heme a synthase: ctaA (ETAA8_67940).
Cob(I)alamin => Cobamide coenzyme. ATP + Cob(I)alamin <=> Triphosphate + Cobamide coenzyme (R01492, EC 2.5.1.17). Catalysed by cob(I)alamin adenosyltransferase: yvqK.
Cobinamide => Adenosyl cobinamide. ATP + Cobinamide <=> Triphosphate + Adenosyl cobinamide (R07268, EC 2.5.1.17). Catalysed by cob(I)alamin adenosyltransferase: yvqK.

Modules complete in this genome:
Heme biosynthesis, bacteria, glutamyl-tRNA => coproporphyrin III => heme (M00926)
